Glutathione metabolism in Prosthecodimorpha hirschii

Class: Sulfur metabolism. Proteins placed by automatic annotation (unreviewed entries).

Member: glutathione gamma-glutamate hydrolase (EC 3.4.19.13); gamma-glutamyltransferase (EC 2.3.2.2). Genes: ggt (ABB55_11225, A0A0P6W0W8)
  glutathione + H2O = L-cysteinylglycine + L-glutamate [RHEA:28807]
  an S-substituted glutathione + H2O = an S-substituted L-cysteinylglycine + L-glutamate [RHEA:59468]
  an N-terminal (5-L-glutamyl)-[peptide] + an alpha-amino acid = 5-L-glutamyl amino acid + an N-terminal L-alpha-aminoacyl-[peptide] [RHEA:23904]
